Organism: Mycobacterium gordonae. Proteins placed by automatic annotation (unreviewed entries).

Sub-pathway: (R,R)-butane-2,3-diol from pyruvate
Step 2 of 3: acetolactate decarboxylase (EC 4.1.1.5). Genes: AWC08_20295 (A0A1X1WZ03)
  (2S)-2-acetolactate + H(+) = (R)-acetoin + CO2 [RHEA:21580]

Pathway: (R,R)-butane-2,3-diol biosynthesis (polyol metabolism) in Mycobacterium gordonae.
